Two-component system - Nocardia yunnanensis
KEGG pathway nyu02020
Organism: Nocardia yunnanensis (Prokaryotes > Bacteria > Actinomycetota > Nocardia)
Projected from a reference pathway through KEGG orthologs, so not all of it need apply to this organism.
Class: Environmental Information Processing > Signal transduction

Interactions and regulation (reference wiring, genes placed by orthology)
  Orthophosphate is linked to D7D52_06270 [senX3] (relation type not given).
  D7D52_06270 [senX3] activates D7D52_06275 [regX3] by phosphorylation.
  D7D52_06275 [regX3] induces expression of pstS and D7D52_06270 [senX3].
  Potassium cation activates D7D52_16485 [kdpD].
  D7D52_16485 [kdpD] activates D7D52_16480 [kdpE] by phosphorylation.
  D7D52_16480 [kdpE] induces expression of kdpA, kdpB and D7D52_16515 [kdpC].
  D7D52_23640 [desK] activates D7D52_23635 [desR] by phosphorylation.
  D7D52_02990 [mprB]/D7D52_36185 [mprB]/D7D52_37110 [mprB] activates D7D52_02995 [mprA]/D7D52_36180 [mprA]/D7D52_37115 [mprA] by phosphorylation.
  D7D52_02995 [mprA]/D7D52_36180 [mprA]/D7D52_37115 [mprA] induces expression of D7D52_02985 [pepD].
  CO is linked to D7D52_09965 [devS]/D7D52_14645 [devS]/D7D52_22350 [devS] (relation type not given).
  D7D52_09965 [devS]/D7D52_14645 [devS]/D7D52_22350 [devS] activates D7D52_14650 [devR]/D7D52_17485 [devR]/D7D52_22355 [devR] by phosphorylation.
  Nitric oxide is linked to D7D52_09965 [devS]/D7D52_14645 [devS]/D7D52_22350 [devS] (relation type not given).
  Oxygen is linked to D7D52_05455 [prrB]/D7D52_15385 [prrB] (relation type not given).
  D7D52_05455 [prrB]/D7D52_15385 [prrB] activates D7D52_05460 [prrA]/D7D52_15390 [prrA] by phosphorylation.
  D7D52_00625 [mtrB] activates D7D52_00630 [mtrA] by phosphorylation.
  D7D52_00630 [mtrA] induces expression of dnaA.
  D7D52_16640 [glnD] activates D7D52_16635 [glnB].

Genes
  D7D52_06270: sensor histidine kinase [K07768; EC 2.7.13.3]
  D7D52_06275: DNA-binding response regulator [K07776]
  pstS (D7D52_05115): phosphate ABC transporter substrate-binding protein PstS [K02040]
  D7D52_01295: PDZ domain-containing protein [K04771; EC 3.4.21.107]
  D7D52_19250: DNA-binding response regulator [K07665]
  uraH (D7D52_32565): hydroxyisourate hydrolase [K07127; EC 3.5.2.17]
  D7D52_16485: sensor histidine kinase KdpD [K07646; EC 2.7.13.3]
  D7D52_16480: response regulator [K07667]
  kdpA (D7D52_16505): potassium-transporting ATPase subunit KdpA [K01546]
  kdpB (D7D52_16510): K(+)-transporting ATPase subunit B [K01547; EC 7.2.2.6]
  D7D52_16515: potassium-transporting ATPase subunit C [K01548]
  D7D52_12405: heme A synthase [K02259; EC 1.17.99.9]
  D7D52_02990: sensor histidine kinase [K07653; EC 2.7.13.3]
  D7D52_36185: sensor histidine kinase [K07653; EC 2.7.13.3]
  D7D52_37110: sensor histidine kinase [K07653; EC 2.7.13.3]
  D7D52_02995: DNA-binding response regulator [K07669]
  D7D52_36180: DNA-binding response regulator [K07669]
  D7D52_37115: DNA-binding response regulator [K07669]
  D7D52_02985: PDZ domain-containing protein [K08372; EC 3.4.21.-]
  D7D52_00625: sensor histidine kinase [K07654; EC 2.7.13.3]
  D7D52_00630: DNA-binding response regulator [K07670]
  dnaA (D7D52_13200): chromosomal replication initiator protein DnaA [K02313]
  D7D52_05455: sensor histidine kinase [K07655; EC 2.7.13.3]
  D7D52_15385: sensor histidine kinase [K07655; EC 2.7.13.3]
  D7D52_05460: DNA-binding response regulator [K07671]
  D7D52_15390: DNA-binding response regulator [K07671]
  D7D52_08600: peptidase M15 [K07260; EC 3.4.17.14]
  D7D52_37125: endonuclease [K18353]
  D7D52_07205: ABC transporter permease [K09813]
  D7D52_07200: ABC transporter ATP-binding protein [K09814; EC 7.6.2.-]
  D7D52_01170: CoA ester lyase [K01644; EC 4.1.3.34]
  D7D52_07145: CoA ester lyase [K01644; EC 4.1.3.34]
  D7D52_27865: CoA ester lyase [K01644; EC 4.1.3.34]
  D7D52_01130: NADP-dependent malic enzyme [K00027; EC 1.1.1.38]
  D7D52_00210: nitrate reductase subunit alpha [K00370; EC 1.7.5.1, 1.7.99.-]
  D7D52_34390: nitrate reductase subunit alpha [K00370; EC 1.7.5.1, 1.7.99.-]
  narH (D7D52_00215): nitrate reductase subunit beta [K00371; EC 1.7.5.1, 1.7.99.-]
  narH (D7D52_34395): nitrate reductase subunit beta [K00371; EC 1.7.5.1, 1.7.99.-]
  narI (D7D52_00225): respiratory nitrate reductase subunit gamma [K00374; EC 1.7.5.1, 1.7.99.-]
  D7D52_07425: hypothetical protein [K00374; EC 1.7.5.1, 1.7.99.-]
  narI (D7D52_34405): respiratory nitrate reductase subunit gamma [K00374; EC 1.7.5.1, 1.7.99.-]
  narJ (D7D52_00220): nitrate reductase molybdenum cofactor assembly chaperone [K00373]
  narJ (D7D52_34400): nitrate reductase molybdenum cofactor assembly chaperone [K00373]
  D7D52_23640: sensor histidine kinase [K07778; EC 2.7.13.3]
  D7D52_23635: DNA-binding response regulator [K07693]
  D7D52_09965: GAF domain-containing sensor histidine kinase [K07682; EC 2.7.13.3]
  D7D52_14645: GAF domain-containing protein [K07682; EC 2.7.13.3]
  D7D52_22350: GAF domain-containing protein [K07682; EC 2.7.13.3]
  D7D52_14650: DNA-binding response regulator [K07695]
  D7D52_17485: DNA-binding response regulator [K07695]
  D7D52_22355: DNA-binding response regulator [K07695]
  D7D52_03870: TadA family conjugal transfer-associated ATPase [K02283; EC 7.4.2.8]
  D7D52_03875: hypothetical protein [K12510]
  D7D52_03880: type II secretion system F family protein [K12511]
  D7D52_16640: [protein-PII] uridylyltransferase [K00990; EC 2.7.7.59]
  D7D52_16635: P-II family nitrogen regulator [K04751]
  D7D52_26190: glutamine synthetase [K01915; EC 6.3.1.2]
  glnA (D7D52_30855): type I glutamate--ammonia ligase [K01915; EC 6.3.1.2]
  glnA (D7D52_32880): type I glutamate--ammonia ligase [K01915; EC 6.3.1.2]
  glnA (D7D52_32990): type I glutamate--ammonia ligase [K01915; EC 6.3.1.2]
  D7D52_01925: acetyl-CoA C-acetyltransferase [K00626; EC 2.3.1.9]
  D7D52_04695: thiolase domain-containing protein [K00626; EC 2.3.1.9]
  D7D52_11265: acetyl-CoA C-acetyltransferase [K00626; EC 2.3.1.9]
  D7D52_12725: acetyl-CoA C-acyltransferase [K00626; EC 2.3.1.9]
  D7D52_20020: enoyl-CoA hydratase [K00626; EC 2.3.1.9]
  D7D52_21470: acetyl-CoA C-acetyltransferase [K00626; EC 2.3.1.9]
  D7D52_28975: acetyl-CoA C-acetyltransferase [K00626; EC 2.3.1.9]
  D7D52_33380: thiolase domain-containing protein [K00626; EC 2.3.1.9]
  D7D52_33390: acetyl-CoA C-acyltransferase [K00626; EC 2.3.1.9]
  D7D52_00665: C4-dicarboxylate transporter DctA [K11103]
  D7D52_15665: PAS domain S-box protein [K00575; EC 2.1.1.80]
  D7D52_15660: chemotaxis protein CheB [K03412; EC 3.1.1.61, 3.5.1.44]
  D7D52_03785: Crp/Fnr family transcriptional regulator [K10914]
  glsA (D7D52_22980): glutaminase A [K01425; EC 3.5.1.2]
  D7D52_05050: cytochrome ubiquinol oxidase subunit I [K00425; EC 7.1.1.7]
  D7D52_29570: cytochrome ubiquinol oxidase subunit I [K00425; EC 7.1.1.7]
  cydB (D7D52_05055): cytochrome d ubiquinol oxidase subunit II [K00426; EC 7.1.1.7]
  cydB (D7D52_29575): cytochrome d ubiquinol oxidase subunit II [K00426; EC 7.1.1.7]
  D7D52_35160: low molecular weight phosphatase family protein [K25307; EC 3.1.3.48]
  D7D52_36245: low molecular weight phosphotyrosine protein phosphatase [K25307; EC 3.1.3.48]
